Organism: Triticum aestivum
Source: MapMan bin assignment (PLAZA 5.0)

Genes assigned to this bin (3):
- LOC123154733 (subtilisin-like protease SBT6.1)
- LOC123159906 (subtilisin-like protease SBT6.1)
- LOC123169567 (subtilisin-like protease SBT6.1)

MapMan bin: Protein modification > targeting peptide maturation > endomembrane system > site-1 protease (S1P)
Identifier: 18.11.1.2
Parent bin: Protein modification > targeting peptide maturation > endomembrane system
